A KEGG organism pathway
Organism: Streptomyces parvulus (Prokaryotes > Bacteria > Actinomycetota > Streptomyces)
Projected from a reference pathway through KEGG orthologs, so not all of it need apply to this organism.

[Reaction sequence 1]
(1) D-Fructose 6-phosphate <=> D-Mannose 6-phosphate. D-Mannose 6-phosphate <=> D-Fructose 6-phosphate (R00772, EC 5.3.1.8). Catalysed by mannose-6-phosphate isomerase: Spa2297_13095.
(2) D-Mannose 6-phosphate <=> D-Mannose 1-phosphate (R01818, EC 5.4.2.8). Catalysed by phosphomannomutase: Spa2297_13105, Spa2297_20810; mannose-1-phosphate guanylyltransferase / phosphomannomutase: Spa2297_05095.
(3) D-Mannose 1-phosphate => GDP-mannose. GTP + D-Mannose 1-phosphate <=> Diphosphate + GDP-mannose (R00885, EC 2.7.7.13). Catalysed by mannose-1-phosphate guanylyltransferase: Spa2297_13160; mannose-1-phosphate guanylyltransferase / phosphomannomutase: Spa2297_05095.

[Further reactions]
D-Fructose => D-Fructose 6-phosphate. ATP + D-Fructose <=> ADP + D-Fructose 6-phosphate (R00760, EC 2.7.1.4). Catalysed by fructokinase: Spa2297_07895.
D-Fructose 6-phosphate => D-Fructose 1,6-bisphosphate. ATP + D-Fructose 6-phosphate <=> ADP + D-Fructose 1,6-bisphosphate (R00756, EC 2.7.1.11). Catalysed by ATP-dependent phosphofructokinase / diphosphate-dependent phosphofructokinase: Spa2297_04390, Spa2297_08705, Spa2297_22935.
D-Fructose 1,6-bisphosphate => D-Fructose 6-phosphate. D-Fructose 1,6-bisphosphate + H2O <=> D-Fructose 6-phosphate + Orthophosphate (R00762, EC 3.1.3.11). Catalysed by fructose-1,6-bisphosphatase II: Spa2297_21370.
D-Fructose 6-phosphate <=> D-Fructose 1,6-bisphosphate. Diphosphate + D-Fructose 6-phosphate <=> Orthophosphate + D-Fructose 1,6-bisphosphate (R00764, EC 2.7.1.90). Catalysed by ATP-dependent phosphofructokinase / diphosphate-dependent phosphofructokinase: Spa2297_04390, Spa2297_08705, Spa2297_22935.
D-Fructose 1,6-bisphosphate <=> D-Glyceraldehyde 3-phosphate. D-Fructose 1,6-bisphosphate <=> Glycerone phosphate + D-Glyceraldehyde 3-phosphate (R01068, EC 4.1.2.13). Catalysed by fructose-bisphosphate aldolase, class II: Spa2297_03485, Spa2297_17575.
D-Glyceraldehyde 3-phosphate <=> Glycerone phosphate (R01015, EC 5.3.1.1). Catalysed by triosephosphate isomerase (TIM): Spa2297_07840.
D-Fructose 1-phosphate <=> Glycerone phosphate + D-Glyceraldehyde (R02568, EC 4.1.2.13). Catalysed by fructose-bisphosphate aldolase, class II: Spa2297_03485, Spa2297_17575.
D-Fructose 1-phosphate => D-Fructose 1,6-bisphosphate. ATP + D-Fructose 1-phosphate <=> ADP + D-Fructose 1,6-bisphosphate (R13203, EC 2.7.1.56). Catalysed by 1-phosphofructokinase: Spa2297_13915.
D-Fructose => D-Fructose 1-phosphate. Protein N(pi)-phospho-L-histidine + D-Fructose <=> Protein histidine + D-Fructose 1-phosphate (R03232, EC 2.7.1.202). Catalysed by fructose PTS system EIIBC or EIIC component: Spa2297_13910.
GDP-mannose => GDP-D-mannuronate. GDP-mannose + H2O + 2 NAD+ <=> GDP-D-mannuronate + 2 NADH + 2 H+ (R00880, EC 1.1.1.132). Catalysed by GDP-mannose 6-dehydrogenase: Spa2297_31800.
L-Rhamnose <=> L-Rhamnulose (R02437, EC 5.3.1.14). Catalysed by L-rhamnose isomerase / sugar isomerase: Spa2297_29645.
L-Rhamnulose => L-Rhamnulose 1-phosphate. ATP + L-Rhamnulose <=> ADP + L-Rhamnulose 1-phosphate (R03014, EC 2.7.1.5). Catalysed by rhamnulokinase: Spa2297_29635.
alpha-D-Glucose <=> D-Fructose (R00878, EC 5.3.1.5). Catalysed by xylose isomerase: Spa2297_04205.
D-Sorbitol => alpha-D-Glucose. D-Sorbitol + Oxygen <=> alpha-D-Glucose + Hydrogen peroxide (R11620, EC 1.1.3.41). Catalysed by alditol oxidase: Spa2297_25990.
L-Fuculose 1-phosphate => (S)-Lactaldehyde + Glycerone phosphate. L-Fuculose 1-phosphate <=> Glycerone phosphate + (S)-Lactaldehyde (R02262, EC 4.1.2.17). Catalysed by L-fuculose-phosphate aldolase: Spa2297_07365.
D-Allose 6-phosphate <=> D-Allulose 6-phosphate (R09030, EC 5.3.1.6). Catalysed by ribose 5-phosphate isomerase B: Spa2297_11125.
L-Fucose => L-Fucono-1,5-lactone. L-Fucose + NAD+ <=> L-Fucono-1,5-lactone + NADH + H+ (R08926, EC 1.1.1.122). Catalysed by D-threo-aldose 1-dehydrogenase: Spa2297_31635, Spa2297_32105, Spa2297_32160.
L-Fucono-1,5-lactone => L-Fuconate. L-Fucono-1,5-lactone + H2O <=> L-Fuconate (R10689, EC 3.1.1.120). Catalysed by L-fucono-1,5-lactonase: Spa2297_32100.
D-Mannitol 1-phosphate <=> Mannitol. D-Mannitol 1-phosphate + H2O <=> Mannitol + Orthophosphate (R02167, EC 3.1.3.22). Catalysed by mannitol-1-/sugar-/sorbitol-6-phosphatase: Spa2297_05980, Spa2297_09795.

[Compounds on the reference map, across all species]
D-Fructose 6-phosphate; D-Fructose; GDP-mannose; Glycerone phosphate; D-Glyceraldehyde 3-phosphate; D-Mannose; (S)-Lactate; L-Sorbose; alpha-D-Glucose; D-Mannose 6-phosphate; GDP-L-fucose; D-Fructose 1,6-bisphosphate; Mannitol; (S)-Lactaldehyde; Mannan; L-Rhamnose; D-Glyceraldehyde; D-Mannose 1-phosphate; D-Mannitol 1-phosphate; beta-D-Fructose 2,6-bisphosphate; D-Sorbitol; L-Rhamnulose; GDP-D-mannuronate; L-Fucose; D-Fructose 1-phosphate; Sorbitol 6-phosphate; L-Fuculose 1-phosphate; L-Rhamnulose 1-phosphate; GDP-4-dehydro-6-deoxy-D-mannose; Fructan; D-Allose; L-Fuconate; L-Fuculose; (Alginate)n; L-Rhamnonate; L-Rhamnofuranose; 1,4-beta-D-Mannan; Sorbose 1-phosphate; D-Allose 6-phosphate; GDP-6-deoxy-D-talose; L-Fucose 1-phosphate; L-Rhamnono-1,4-lactone; GDP-6-deoxy-D-mannose; beta-D-Fructose 2-phosphate; 2-Dehydro-3-deoxy-L-fuconate; 2-Dehydro-3-deoxy-L-rhamnonate; (beta-D-Mannuronate)n; Oligouronide with 4-deoxy-alpha-L-erythro-hex-4-enopyranuronosyl group; ADP-mannose; 2-(alpha-D-Mannosyl)-3-phosphoglycerate; 2-O-(alpha-D-Mannosyl)-D-glycerate; L-Fucono-1,5-lactone; D-Allulose 6-phosphate; 2,4-Diketo-3-deoxy-L-fuconate; beta-L-Fucopyranose

Name of this pathway: Fructose and mannose metabolism - Streptomyces parvulus
KEGG pathway spav00051
Class: Metabolism > Carbohydrate metabolism

[Modules complete in this genome]
GDP-Man biosynthesis, Fru-6P => GDP-Man (M01000)

[Related pathways]
Glycolysis / Gluconeogenesis; Galactose metabolism; Ascorbate and aldarate metabolism; Amino sugar and nucleotide sugar metabolism; Pyruvate metabolism
